Butanoate metabolism in unclassified Sutterellaceae (metagenomic species pangenome msp_1092)
Subsystem of Gut microbiome atlas model msp_1092, a genome-scale metabolic model of unclassified Sutterellaceae (metagenomic species pangenome msp_1092). It holds 7 reactions.
The model file names no subsystems; reactions are grouped by the subsystem or pathway that their identifiers have in BiGG, VMH, KEGG or MetaCyc, so a group may be only a fragment of its pathway.

1. Acetoin:NAD+ oxidoreductase, EC 1.1.1.5, 1.1.1.4
   NADH + H+ + DTYL → NAD + ACTN  (cytosol)

2. rxn02527, EC 1.1.1.-
   NADH + H+ + Butanal → NAD + n-Butanol  (cytosol)

3. rxn02528, EC 1.1.1.-
   NADPH + H+ + Butanal ⇌ NADP + n-Butanol  (cytosol)

4. rxn02768, EC 4.2.1.-
   H2O + Glutaconyl-1-CoA ⇌ 2-Hydroxyglutaryl-CoA  (cytosol)

5. (E)-Glutaconate CoA-transferase, EC 2.8.3.12
   Acetyl-CoA + 2-Hydroxyglutarate ⇌ Acetate + 2-Hydroxyglutaryl-CoA  (cytosol)

6. acetyl-CoA: 4-hydroxybutanoate CoA transferase, EC 2.8.3.-
   Acetyl-CoA + 4-Hydroxybutanoate ⇌ Acetate + 4-Hydroxybutyryl-CoA  (cytosol)

7. 3-Butyn-1-al:NAD+ oxidoreductase, EC 1.2.1.3
   H2O + NAD + 3-Butyn-1-al → NADH + 2 H+ + 3-Butynoate  (cytosol)